Organism: Achromobacter spanius. Proteins placed by automatic annotation (unreviewed entries).

Sub-pathway: (S)-3-hydroxy-3-methylglutaryl-CoA from (R)-mevalonate
Step 1 of 1: hydroxymethylglutaryl-CoA reductase (EC 1.1.1.88). Genes: CLM73_15545 (A0A2S0IG87)
  (R)-mevalonate + 2 NAD(+) + CoA = (3S)-3-hydroxy-3-methylglutaryl-CoA + 2 NADH + 2 H(+) [RHEA:14833]

Pathway: (R)-mevalonate degradation (metabolic intermediate metabolism) in Achromobacter spanius.
